Komagataella_pastoris (Yeast-Species-GEMs, models): Endocytosis
Organism: Komagataella pastoris
24 reactions and 2 genes.

reaction | equation | compartment | EC | gene rule | PMID
r_2860: PI 4-P 5-kinase (1-16:0, 2-16:1), nucleus | ATP + 1-phosphatidyl-1D-myo-inositol 4-phosphate (1-16:0, 2-16:1) → ADP + H+ + 1-phosphatidyl-1D-myo-inositol 4,5-bisphosphate (1-16:0, 2-16:1) | nucleus | 2.7.1.68 | PAS_chr1-1_0457 | -
r_2861: PI 4-P 5-kinase (1-16:1, 2-16:1), nucleus | ATP + 1-phosphatidyl-1D-myo-inositol 4-phosphate (1-16:1, 2-16:1) → ADP + H+ + 1-phosphatidyl-1D-myo-inositol 4,5-bisphosphate (1-16:1, 2-16:1) | nucleus | 2.7.1.68 | PAS_chr1-1_0457 | -
r_2862: PI 4-P 5-kinase (1-18:0, 2-16:1), nucleus | ATP + 1-phosphatidyl-1D-myo-inositol 4-phosphate (1-18:0, 2-16:1) → ADP + H+ + 1-phosphatidyl-1D-myo-inositol 4,5-bisphosphate (1-18:0, 2-16:1) | nucleus | 2.7.1.68 | PAS_chr1-1_0457 | -
r_2863: PI 4-P 5-kinase (1-18:1, 2-16:1), nucleus | ATP + 1-phosphatidyl-1D-myo-inositol 4-phosphate (1-18:1, 2-16:1) → ADP + H+ + 1-phosphatidyl-1D-myo-inositol 4,5-bisphosphate (1-18:1, 2-16:1) | nucleus | 2.7.1.68 | PAS_chr1-1_0457 | -
r_2864: PI 4-P 5-kinase (1-16:0, 2-18:1), nucleus | ATP + 1-phosphatidyl-1D-myo-inositol 4-phosphate (1-16:0, 2-18:1) → ADP + H+ + 1-phosphatidyl-1D-myo-inositol 4,5-bisphosphate (1-16:0, 2-18:1) | nucleus | 2.7.1.68 | PAS_chr1-1_0457 | -
r_2865: PI 4-P 5-kinase (1-16:1, 2-18:1), nucleus | ATP + 1-phosphatidyl-1D-myo-inositol 4-phosphate (1-16:1, 2-18:1) → ADP + H+ + 1-phosphatidyl-1D-myo-inositol 4,5-bisphosphate (1-16:1, 2-18:1) | nucleus | 2.7.1.68 | PAS_chr1-1_0457 | -
r_2866: PI 4-P 5-kinase (1-18:0, 2-18:1), nucleus | ATP + 1-phosphatidyl-1D-myo-inositol 4-phosphate (1-18:0, 2-18:1) → ADP + H+ + 1-phosphatidyl-1D-myo-inositol 4,5-bisphosphate (1-18:0, 2-18:1) | nucleus | 2.7.1.68 | PAS_chr1-1_0457 | -
r_2867: PI 4-P 5-kinase (1-18:1, 2-18:1), nucleus | ATP + 1-phosphatidyl-1D-myo-inositol 4-phosphate (1-18:1, 2-18:1) → ADP + H+ + 1-phosphatidyl-1D-myo-inositol 4,5-bisphosphate (1-18:1, 2-18:1) | nucleus | 2.7.1.68 | PAS_chr1-1_0457 | -
r_2868: PI 4-P 5-kinase (1-16:0, 2-16:1), cell envelope | ATP + 1-phosphatidyl-1D-myo-inositol 4-phosphate (1-16:0, 2-16:1) → H+ + ADP + 1-phosphatidyl-1D-myo-inositol 4,5-bisphosphate (1-16:0, 2-16:1) | cell envelope | 2.7.1.68 | PAS_chr1-1_0457 | -
r_2869: PI 4-P 5-kinase (1-16:1, 2-16:1), cell envelope | ATP + 1-phosphatidyl-1D-myo-inositol 4-phosphate (1-16:1, 2-16:1) → H+ + ADP + 1-phosphatidyl-1D-myo-inositol 4,5-bisphosphate (1-16:1, 2-16:1) | cell envelope | 2.7.1.68 | PAS_chr1-1_0457 | -
r_2870: PI 4-P 5-kinase (1-18:0, 2-16:1), cell envelope | ATP + 1-phosphatidyl-1D-myo-inositol 4-phosphate (1-18:0, 2-16:1) → H+ + ADP + 1-phosphatidyl-1D-myo-inositol 4,5-bisphosphate (1-18:0, 2-16:1) | cell envelope | 2.7.1.68 | PAS_chr1-1_0457 | -
r_2871: PI 4-P 5-kinase (1-18:1, 2-16:1), cell envelope | ATP + 1-phosphatidyl-1D-myo-inositol 4-phosphate (1-18:1, 2-16:1) → H+ + ADP + 1-phosphatidyl-1D-myo-inositol 4,5-bisphosphate (1-18:1, 2-16:1) | cell envelope | 2.7.1.68 | PAS_chr1-1_0457 | -
r_2872: PI 4-P 5-kinase (1-16:0, 2-18:1), cell envelope | ATP + 1-phosphatidyl-1D-myo-inositol 4-phosphate (1-16:0, 2-18:1) → H+ + ADP + 1-phosphatidyl-1D-myo-inositol 4,5-bisphosphate (1-16:0, 2-18:1) | cell envelope | 2.7.1.68 | PAS_chr1-1_0457 | -
r_2873: PI 4-P 5-kinase (1-16:1, 2-18:1), cell envelope | ATP + 1-phosphatidyl-1D-myo-inositol 4-phosphate (1-16:1, 2-18:1) → H+ + ADP + 1-phosphatidyl-1D-myo-inositol 4,5-bisphosphate (1-16:1, 2-18:1) | cell envelope | 2.7.1.68 | PAS_chr1-1_0457 | -
r_2874: PI 4-P 5-kinase (1-18:0, 2-18:1), cell envelope | ATP + 1-phosphatidyl-1D-myo-inositol 4-phosphate (1-18:0, 2-18:1) → H+ + ADP + 1-phosphatidyl-1D-myo-inositol 4,5-bisphosphate (1-18:0, 2-18:1) | cell envelope | 2.7.1.68 | PAS_chr1-1_0457 | -
r_2875: PI 4-P 5-kinase (1-18:1, 2-18:1), cell envelope | ATP + 1-phosphatidyl-1D-myo-inositol 4-phosphate (1-18:1, 2-18:1) → H+ + ADP + 1-phosphatidyl-1D-myo-inositol 4,5-bisphosphate (1-18:1, 2-18:1) | cell envelope | 2.7.1.68 | PAS_chr1-1_0457 | -
r_3104: PC phospholipase D (1-16:0, 2-16:1), cell envelope | phosphatidylcholine (1-16:0, 2-16:1) + H2O → choline + H+ + phosphatidate (1-16:0, 2-16:1) | cell envelope | 3.1.4.4 | PAS_chr3_0646 | -
r_3105: PC phospholipase D (1-16:1, 2-16:1), cell envelope | H2O + phosphatidylcholine (1-16:1, 2-16:1) → choline + H+ + phosphatidate (1-16:1, 2-16:1) | cell envelope | 3.1.4.4 | PAS_chr3_0646 | -
r_3106: PC phospholipase D (1-18:0, 2-16:1), cell envelope | H2O + phosphatidylcholine (1-18:0, 2-16:1) → choline + H+ + phosphatidate (1-18:0, 2-16:1) | cell envelope | 3.1.4.4 | PAS_chr3_0646 | -
r_3107: PC phospholipase D (1-18:1, 2-16:1), cell envelope | H2O + phosphatidylcholine (1-18:1, 2-16:1) → choline + H+ + phosphatidate (1-18:1, 2-16:1) | cell envelope | 3.1.4.4 | PAS_chr3_0646 | -
r_3108: PC phospholipase D (1-16:0, 2-18:1), cell envelope | H2O + phosphatidylcholine (1-16:0, 2-18:1) → choline + H+ + phosphatidate (1-16:0, 2-18:1) | cell envelope | 3.1.4.4 | PAS_chr3_0646 | -
r_3109: PC phospholipase D (1-16:1, 2-18:1), cell envelope | H2O + phosphatidylcholine (1-16:1, 2-18:1) → choline + H+ + phosphatidate (1-16:1, 2-18:1) | cell envelope | 3.1.4.4 | PAS_chr3_0646 | -
r_3110: PC phospholipase D (1-18:0, 2-18:1), cell envelope | H2O + phosphatidylcholine (1-18:0, 2-18:1) → choline + H+ + phosphatidate (1-18:0, 2-18:1) | cell envelope | 3.1.4.4 | PAS_chr3_0646 | -
r_3111: PC phospholipase D (1-18:1, 2-18:1), cell envelope | H2O + phosphatidylcholine (1-18:1, 2-18:1) → choline + H+ + phosphatidate (1-18:1, 2-18:1) | cell envelope | 3.1.4.4 | PAS_chr3_0646 | -

Genes: PAS_chr1-1_0457, PAS_chr3_0646